Pathway: Th1 and Th2 cell differentiation - Myotis brandtii (Brandt's bat)
KEGG pathway myb04658
Organism: Myotis brandtii (Brandt's bat) (Eukaryotes > Animals > Mammals > Chiroptera)
The steps and any description are KEGG's general ones. This genome's genes are matched to them by orthology.
Class: Organismal Systems > Immune system

Immunity to different classes of microorganisms is orchestrated by separate lineages of effector T helper (TH)-cells, which differentiate from naive CD4+ precursor cells in response to cues provided by antigen presenting cells (APC) and include T helper type 1 (Th1) and Th2. Th1 cells are characterized by the transcription factor T-bet and signal transducer and activator of transcription (STAT) 4, and the production of IFN-gamma. These cells stimulate strong cell-mediated immune responses, particularly against intracellular pathogens. On the other hand, transcription factors like GATA-3 and STAT6 drive the generation of Th2 cells that produce IL-4, IL-5 and IL-13 and are necessary for inducing the humoral response to combat parasitic helminths (type 2 immunity) and isotype switching to IgG1 and IgE. The balance between Th1/Th2 subsets determines the susceptibility to disease states, where the improper development of Th2 cells can lead to allergy, while an overactive Th1 response can lead to autoimmunity.

Interactions and regulation (reference wiring, genes placed by orthology):
- DLL4/DLL1/DLL3 activates NOTCH3.
- NOTCH3 activates the complex of MAML1/MAML2/MAML3 + RBPJL/RBPJ and the complex of NFKB1 + RELA.
- The complex of NFKB1 + RELA induces expression of IFNG.
- The complex of MAML1/MAML2/MAML3 + RBPJL/RBPJ induces expression of TBX21.
- IFNG activates IFNGR1/IFNGR2.
- IFNGR1/IFNGR2 activates STAT1.
- IFNGR1/IFNGR2 binds JAK1/JAK2.
- STAT1 induces expression of TBX21, IFNG and IL12RB1/IL12RB2.
- IL12A/IL12B activates IL12RB1/IL12RB2.
- IL12RB1/IL12RB2 activates STAT4.
- IL12RB1/IL12RB2 binds JAK2 and TYK2.
- STAT4 induces expression of TBX21, IFNG and IL12RB1/IL12RB2.
- CD4 binds LCK.
- LCK activates ZAP70.
- ZAP70 activates LAT.
- LAT activates PLCG1.
- PLCG1 activates D-myo-Inositol 1,4,5-trisphosphate and Diacylglycerol.
- Diacylglycerol activates PRKCQ.
- PRKCQ indirectly activates CHUK/IKBKB/IKBKG.
- CHUK/IKBKB/IKBKG phosphorylates NFKBIB/NFKBIA/NFKBIE.
- Calcium cation activates PPP3CC group (PPP3CC, PPP3CB, PPP3CA, PPP3R1, PPP3R2).
- PPP3CC group activates NFATC2/NFATC1/NFATC3 by dephosphorylation.
- NFATC2/NFATC1/NFATC3 induces expression of TBX21, IFNG, IL12RB1/IL12RB2, GATA3, IL2RA, 102243995 [IL4R], IL4, IL2, IL5 and IL13.
- 102252603 [MHC2] group (102252603 [MHC2], 102242640 [MHC2], 102241033 [MHC2], 102241645 [MHC2], 102242559 [MHC2], 102242249 [MHC2], 102263678 [MHC2], 102255852 [MHC2], 102256158 [MHC2], 102251097 [MHC2], 102250801 [MHC2], 102242568 [MHC2], 102242876 [MHC2], 102259226 [MHC2], 102249039 [MHC2], 102263829 [MHC2], 102245034 [MHC2], 102259410 [MHC2], 102249578 [MHC2], 102252319 [MHC2], 102251129 [MHC2], 102251414 [MHC2], 102244632 [MHC2], 102245825 [MHC2], 102246131 [MHC2]) activates CD247.
- CD247 binds ZAP70.
- MAPK3/MAPK1 activates FOS by phosphorylation.
- FOS induces expression of TBX21, IFNG, IL12RB1/IL12RB2, GATA3, IL2RA, 102243995 [IL4R], IL4, IL2, IL5 and IL13.
- NFKB1/RELA dissociates from NFKBIB/NFKBIA/NFKBIE.
- NFKB1/RELA induces expression of TBX21, IFNG, IL12RB1/IL12RB2, GATA3, IL2RA, 102243995 [IL4R], IL4, IL2, IL5 and IL13.
- IL2 activates IL2RA/IL2RB/IL2RG.
- IL2RA/IL2RB/IL2RG activates STAT5A/STAT5B.
- IL2RA/IL2RB/IL2RG binds JAK1/JAK3.
- STAT5A/STAT5B induces expression of GATA3, IL2RA, 102243995 [IL4R], IL4 and IL2.
- MAPK12 group (MAPK12, MAPK14, MAPK11, MAPK13) activates JUN by phosphorylation.
- JUN induces expression of TBX21, IFNG, IL12RB1/IL12RB2, GATA3, IL2RA, 102243995 [IL4R], IL4, IL2, IL5 and IL13.
- MAPK9/MAPK10/MAPK8 activates JUN by phosphorylation.
- IL4 activates 102243995 [IL4R].
- 102243995 [IL4R] activates STAT6.
- 102243995 [IL4R] binds JAK1/JAK3.
- STAT6 induces expression of GATA3, IL2RA, 102243995 [IL4R], IL4 and IL2.
- GATA3 induces expression of GATA3, IL2RA, 102243995 [IL4R], IL4, IL2, IL5, IL13 and MAF.
- GATA3 inhibits TBX21.
- GATA3 represses expression of IL12RB1/IL12RB2.
- TBX21 induces expression of IFNG and IL12RB1/IL12RB2.
- TBX21 represses expression of GATA3 and IL4.
- TBX21 binds RUNX3.
- JAG1 activates NOTCH2.
- NOTCH2 activates the complex of MAML1/MAML2/MAML3 + RBPJL/RBPJ.
- The complex of MAML1/MAML2/MAML3 + RBPJL/RBPJ induces expression of GATA3 and IL4.
- MAF induces expression of IL2RA, 102243995 [IL4R] and IL4.

Genes:
- DLL4 (102257976): delta like canonical Notch ligand 4 [K06051]
- DLL1 (102241481): delta like canonical Notch ligand 1 [K06051]
- DLL3 (102242880): delta like canonical Notch ligand 3 [K06051]
- NOTCH3 (102263849): notch 3 [K20995]
- MAML1 (102242544): mastermind like transcriptional coactivator 1 [K06061]
- MAML2 (102248464): mastermind like transcriptional coactivator 2 [K06061]
- MAML3 (102259937): mastermind like transcriptional coactivator 3 [K06061]
- RBPJL (102251519): recombination signal binding protein for immunoglobulin kappa J region like [K06053]
- RBPJ (102247977): recombination signal binding protein for immunoglobulin kappa J region [K06053]
- NFKB1 (102255251): nuclear factor kappa B subunit 1 [K02580]
- RELA (102263790): RELA proto-oncogene, NF-kB subunit [K04735]
- IFNG (102254028): interferon gamma [K04687]
- IFNGR1 (102258073): interferon gamma receptor 1 [K05132]
- IFNGR2 (102260069): interferon gamma receptor 2 [K05133]
- JAK1 (102260801): Janus kinase 1 [K11217; EC 2.7.10.2]
- JAK2 (102253056): Janus kinase 2 [K04447; EC 2.7.10.2]
- STAT1 (102243651): signal transducer and activator of transcription 1 [K11220]
- IL12A (102251395): interleukin 12A [K05406]
- IL12B (102253394): interleukin 12B [K05425]
- IL12RB1 (102253710): interleukin 12 receptor subunit beta 1 [K05063]
- IL12RB2 (102240232): interleukin 12 receptor subunit beta 2 [K05064]
- TYK2 (102244385): tyrosine kinase 2 [K11219; EC 2.7.10.2]
- STAT4 (102244347): signal transducer and activator of transcription 4 [K11222]
- TBX21 (102252074): T-box 21 [K10166]
- RUNX3 (102248546): runt related transcription factor 3 [K09279]
- 102252603: HLA class II histocompatibility antigen, DP beta 1 chain [K06752]
- 102242640: H-2 class II histocompatibility antigen, E-S beta chain [K06752]
- 102241033: DLA class II histocompatibility antigen, DR-1 beta chain [K06752]
- 102241645: DLA class II histocompatibility antigen, DR-1 beta chain [K06752]
- 102242559: HLA class II histocompatibility antigen, DRB1-1 beta chain [K06752]
- 102242249: HLA class II histocompatibility antigen, DRB1-4 beta chain [K06752]
- 102263678: HLA class II histocompatibility antigen, DQ beta 1 chain [K06752]
- 102255852: SLA class II histocompatibility antigen, DQ haplotype D alpha chain [K06752]
- 102256158: HLA class II histocompatibility antigen, DQ beta 1 chain [K06752]
- 102251097: SLA class II histocompatibility antigen, DQ haplotype D alpha chain [K06752]
- 102250801: HLA class II histocompatibility antigen, DQ beta 1 chain [K06752]
- 102242568: SLA class II histocompatibility antigen, DQ haplotype D beta chain [K06752]
- 102242876: HLA class II histocompatibility antigen, DQ alpha 2 chain [K06752]
- 102259226: boLa class II histocompatibility antigen, DQB*0101 beta chain-like [K06752]
- 102249039: H-2 class II histocompatibility antigen, A-U alpha chain [K06752]
- 102263829: HLA class II histocompatibility antigen, DR alpha chain [K06752]
- 102245034: DLA class II histocompatibility antigen, DR-1 beta chain [K06752]
- 102259410: HLA class II histocompatibility antigen, DRB1-4 beta chain-like [K06752]
- 102249578: boLa class II histocompatibility antigen, DQB*0101 beta chain [K06752]
- 102252319: RLA class II histocompatibility antigen, DP alpha-1 chain-like [K06752]
- 102251129: HLA class II histocompatibility antigen, DQ alpha 2 chain [K06752]
- 102251414: SLA class II histocompatibility antigen, DQ haplotype C beta chain-like [K06752]
- 102244632: SLA class II histocompatibility antigen, DQ haplotype C beta chain-like [K06752]
- 102245825: HLA class II histocompatibility antigen, DM beta chain [K06752]
- 102246131: HLA class II histocompatibility antigen, DM alpha chain [K06752]
- CD4 (102262721): CD4 molecule [K06454]
- LCK (102242493): LCK proto-oncogene, Src family tyrosine kinase [K05856; EC 2.7.10.2]
- CD3E (102240865): CD3e molecule [K06451]
- CD3G (102240258): CD3g molecule [K06452]
- CD247 (102256861): CD247 molecule [K06453]
- CD3D (102240563): CD3d molecule [K06450]
- ZAP70 (102259670): zeta-chain (TCR) associated protein kinase 70kDa [K07360; EC 2.7.10.2]
- LAT (102261789): linker for activation of T-cells [K07362]
- PLCG1 (102248243): phospholipase C gamma 1 [K01116; EC 3.1.4.11]
- PPP3CC (102264111): protein phosphatase 3 catalytic subunit gamma [K04348; EC 3.1.3.16]
- PPP3CB (102251300): protein phosphatase 3 catalytic subunit beta [K04348; EC 3.1.3.16]
- PPP3CA (102245752): protein phosphatase 3 catalytic subunit alpha [K04348; EC 3.1.3.16]
- PPP3R1 (102250711): protein phosphatase 3 regulatory subunit B, alpha [K06268]
- PPP3R2 (102247129): protein phosphatase 3 regulatory subunit B, beta [K06268]
- NFATC1 (102245976): nuclear factor of activated T-cells 1 [K04446]
- NFATC2 (102246844): nuclear factor of activated T-cells 2 [K17332]
- NFATC3 (102249455): nuclear factor of activated T-cells 3 [K17333]
- PRKCQ (102242050): protein kinase C theta [K18052; EC 2.7.11.13]
- CHUK (102261467): conserved helix-loop-helix ubiquitous kinase [K04467; EC 2.7.11.10]
- IKBKB (102261405): inhibitor of nuclear factor kappa B kinase subunit beta [K07209; EC 2.7.11.10]
- IKBKG (102252013): inhibitor of nuclear factor kappa B kinase subunit gamma [K07210]
- NFKBIA (102256580): NFKB inhibitor alpha [K04734]
- NFKBIB (102261181): NFKB inhibitor beta [K02581]
- NFKBIE (102253454): NFKB inhibitor epsilon [K05872]
- MAPK3 (102255250): mitogen-activated protein kinase 3 [K04371; EC 2.7.11.24]
- MAPK1 (102245641): mitogen-activated protein kinase 1 [K04371; EC 2.7.11.24]
- FOS (102246307): Fos proto-oncogene, AP-1 transcription factor subunit [K04379]
- MAPK12 (102254628): mitogen-activated protein kinase 12 [K04441; EC 2.7.11.24]
- MAPK14 (102248097): mitogen-activated protein kinase 14 [K04441; EC 2.7.11.24]
- MAPK11 (102254920): mitogen-activated protein kinase 11 [K04441; EC 2.7.11.24]
- MAPK13 (106723559): mitogen-activated protein kinase 13 [K04441; EC 2.7.11.24]
- MAPK9 (102259984): mitogen-activated protein kinase 9 [K04440; EC 2.7.11.24]
- MAPK10 (102263026): mitogen-activated protein kinase 10 [K04440; EC 2.7.11.24]
- MAPK8 (102246292): mitogen-activated protein kinase 8 [K04440; EC 2.7.11.24]
- JUN (102260808): Jun proto-oncogene, AP-1 transcription factor subunit [K04448]
- IL2 (102246940): interleukin 2 [K05429]
- IL2RA (102249529): interleukin 2 receptor subunit alpha [K05068]
- IL2RB (102241115): interleukin 2 receptor subunit beta [K05069]
- IL2RG (102241164): interleukin 2 receptor subunit gamma [K05070]
- JAK3 (102241153): Janus kinase 3 [K11218; EC 2.7.10.2]
- STAT5A (102240764): signal transducer and activator of transcription 5A [K11223]
- STAT5B (102241062): signal transducer and activator of transcription 5B [K11224]
- IL4 (102243627): interleukin 4 [K05430]
- 102243995: interleukin-4 receptor subunit alpha [K05071]
- STAT6 (102251654): signal transducer and activator of transcription 6 [K11225]
- GATA3 (102245610): GATA binding protein 3 [K17895]
- IL5 (102243165): interleukin 5 [K05428]
- IL13 (102243347): interleukin 13 [K05435]
- MAF (102253258): MAF bZIP transcription factor [K09035]
- JAG1 (102239114): jagged 1 [K06052]
- NOTCH2 (102253740): notch 2 [K20994]

Compounds on the reference map, across all species:
Calcium cation; Diacylglycerol; D-myo-Inositol 1,4,5-trisphosphate

Related pathways:
- MAPK signaling pathway; Calcium signaling pathway; NF-kappa B signaling pathway; Notch signaling pathway; Cell adhesion molecules; JAK-STAT signaling pathway; T cell receptor signaling pathway
